A KEGG organism pathway
Organism: Paramacrobiotus metropolitanus (Eukaryotes > Animals > other Ecdysozoa > Tardigrades)
Projected from a reference pathway through KEGG orthologs, so not all of it need apply to this organism.
Only part of this genome's gene assignments is listed here.

Reactions:
- 2-Aminoethylphosphonate => CMP-2-aminoethylphosphonate. CTP + 2-Aminoethylphosphonate <=> Diphosphate + CMP-2-aminoethylphosphonate (R04247, EC 2.7.7.14). Catalysed by ethanolamine-phosphate cytidylyltransferase: 129600685.
- CMP-2-aminoethylphosphonate => Diacylglyceryl-2-aminoethylphosphonate. CMP-2-aminoethylphosphonate + 1,2-Diacyl-sn-glycerol <=> CMP + Diacylglyceryl-2-aminoethylphosphonate (R04920, EC 2.7.8.1). Catalysed by choline/ethanolamine phosphotransferase: 129588694.
- N-Trimethyl-2-aminoethylphosphonate => CMP-N-trimethyl-2-aminoethylphosphonate. CTP + N-Trimethyl-2-aminoethylphosphonate <=> Diphosphate + CMP-N-trimethyl-2-aminoethylphosphonate (R02590, EC 2.7.7.15). Catalysed by choline-phosphate cytidylyltransferase: 129600187.
- CMP-N-trimethyl-2-aminoethylphosphonate => Diacylglyceryl-N-trimethyl-2-aminoethylphosphonate. CMP-N-trimethyl-2-aminoethylphosphonate + 1,2-Diacyl-sn-glycerol <=> CMP + Diacylglyceryl-N-trimethyl-2-aminoethylphosphonate (R04922, EC 2.7.8.2). Catalysed by choline/ethanolamine phosphotransferase: 129588694.

The pathway described above: Phosphonate and phosphinate metabolism - Paramacrobiotus metropolitanus
KEGG pathway pmeo00440
Class: Metabolism > Metabolism of other amino acids
